A KEGG organism pathway
Organism: Rhodovastum atsumiense (Prokaryotes > Bacteria > Alphaproteobacteria > Rhodovastum)
Projected from a reference pathway through KEGG orthologs, so not all of it need apply to this organism.

[Reaction sequence 1 (genes listed for only part of it)]
1) UDP-N-acetyl-alpha-D-glucosamine => UDP-3-O-(3-hydroxytetradecanoyl)-N-acetylglucosamine. (3R)-3-Hydroxytetradecanoyl-[acyl-carrier protein] + UDP-N-acetyl-alpha-D-glucosamine <=> Acyl-carrier protein + UDP-3-O-(3-hydroxytetradecanoyl)-N-acetylglucosamine (R04567, EC 2.3.1.129). Catalysed by UDP-N-acetylglucosamine acyltransferase: lpxA (RHOA_0438).
2) UDP-3-O-(3-hydroxytetradecanoyl)-N-acetylglucosamine => UDP-3-O-(3-hydroxytetradecanoyl)-D-glucosamine. UDP-3-O-(3-hydroxytetradecanoyl)-N-acetylglucosamine + H2O <=> UDP-3-O-(3-hydroxytetradecanoyl)-D-glucosamine + Acetate (R04587, EC 3.5.1.108). Catalysed by UDP-3-O-[3-hydroxymyristoyl] N-acetylglucosamine deacetylase: lpxC (RHOA_0896).
3) UDP-3-O-(3-hydroxytetradecanoyl)-D-glucosamine => UDP-2,3-bis(3-hydroxytetradecanoyl)glucosamine. UDP-3-O-(3-hydroxytetradecanoyl)-D-glucosamine + (3R)-3-Hydroxytetradecanoyl-[acyl-carrier protein] <=> UDP-2,3-bis(3-hydroxytetradecanoyl)glucosamine + Acyl-carrier protein (R04550, EC 2.3.1.191). Catalysed by UDP-3-O-[3-hydroxymyristoyl] glucosamine N-acyltransferase: lpxD (RHOA_0436), lpxD (RHOA_4976).
4) UDP-2,3-bis(3-hydroxytetradecanoyl)glucosamine => Lipid X. UDP-2,3-bis(3-hydroxytetradecanoyl)glucosamine + H2O <=> UMP + Lipid X (R04549, EC 3.6.1.54). Catalysed by UDP-2,3-diacylglucosamine hydrolase: lpxI (RHOA_0440).
5) UDP-2,3-bis(3-hydroxytetradecanoyl)glucosamine + Lipid X => Lipid A disaccharide. UDP-2,3-bis(3-hydroxytetradecanoyl)glucosamine + Lipid X <=> UDP + Lipid A disaccharide (R04606, EC 2.4.1.182). Catalysed by lipid-A-disaccharide synthase: lpxB (RHOA_5356).
6) Lipid A disaccharide => 2,3,2'3'-Tetrakis(3-hydroxytetradecanoyl)-D-glucosaminyl-1,6-beta-D-glucosamine 1,4'-bisphosphate. ATP + Lipid A disaccharide <=> ADP + 2,3,2'3'-Tetrakis(3-hydroxytetradecanoyl)-D-glucosaminyl-1,6-beta-D-glucosamine 1,4'-bisphosphate (R04657, EC 2.7.1.130). Catalysed by tetraacyldisaccharide 4'-kinase: lpxK (RHOA_1920).
7) 2,3,2'3'-Tetrakis(3-hydroxytetradecanoyl)-D-glucosaminyl-1,6-beta-D-glucosamine 1,4'-bisphosphate => 3-Deoxy-D-manno-octulosonyl-lipid IV(A). 2,3,2'3'-Tetrakis(3-hydroxytetradecanoyl)-D-glucosaminyl-1,6-beta-D-glucosamine 1,4'-bisphosphate + CMP-3-deoxy-D-manno-octulosonate <=> 3-Deoxy-D-manno-octulosonyl-lipid IV(A) + CMP (R04658, EC 2.4.99.12). Catalysed by 3-deoxy-D-manno-octulosonic-acid transferase: RHOA_1921.
8) 3-Deoxy-D-manno-octulosonyl-lipid IV(A) => KDO2-lipid IVA. 3-Deoxy-D-manno-octulosonyl-lipid IV(A) + CMP-3-deoxy-D-manno-octulosonate <=> KDO2-lipid IVA + CMP (R05074, EC 2.4.99.13). Catalysed by 3-deoxy-D-manno-octulosonic-acid transferase: RHOA_1921.
9) KDO2-lipid IVA => Lauroyl-KDO2-lipid IV(A). Dodecanoyl-[acyl-carrier protein] + KDO2-lipid IVA <=> Lauroyl-KDO2-lipid IV(A) + Acyl-carrier protein (R05146, EC 2.3.1.241). Catalysed by Kdo2-lipid IVA lauroyltransferase/acyltransferase: RHOA_1919, RHOA_2133.
10) Lauroyl-KDO2-lipid IV(A) => KDO2-lipid A. Reaction R05075. No gene is listed for this step.

[Further reactions]
  4'-Dephosphorylated 1-PEtN-KDO-lipid A => H. pylori KDO-lipid A. 4'-Dephosphorylated 1-PEtN-KDO-lipid A + H2O <=> H. pylori KDO-lipid A + (R)-3-(Tetradecanoyloxy)hexadecanoic acid (R12204, EC 3.1.1.-). Catalysed by lipid A 3-O-deacylase: RHOA_5553.
  KDO2-lipid A => 3'-O-Deacylated KDO2-lipid A. KDO2-lipid A + H2O <=> 3'-O-Deacylated KDO2-lipid A + (R)-3-(Tetradecanoyloxy)tetradecanoic acid (R12196, EC 3.1.1.-). Catalysed by lipid A 3-O-deacylase: RHOA_5553.
  D-Arabinose 5-phosphate => 3-Deoxy-D-manno-octulosonate 8-phosphate. 3-Deoxy-D-manno-octulosonate 8-phosphate + Orthophosphate <=> Phosphoenolpyruvate + D-Arabinose 5-phosphate + H2O (R03254, EC 2.5.1.55). Catalysed by 2-dehydro-3-deoxyphosphooctonate aldolase (KDO 8-P synthase): kdsA (RHOA_1193).
  3-Deoxy-D-manno-octulosonate => CMP-3-deoxy-D-manno-octulosonate. CTP + 3-Deoxy-D-manno-octulosonate <=> Diphosphate + CMP-3-deoxy-D-manno-octulosonate (R03351, EC 2.7.7.38). Catalysed by 3-deoxy-manno-octulosonate cytidylyltransferase (CMP-KDO synthetase): kdsB (RHOA_1709).
  Sedoheptulose 7-phosphate <=> D-glycero-beta-D-manno-Heptose 7-phosphate (R05645, EC 5.3.1.28). Catalysed by D-sedoheptulose 7-phosphate isomerase: gmhA (RHOA_5632).
  D-glycero-beta-D-manno-Heptose 7-phosphate => D-glycero-beta-D-manno-Heptose 1,7-bisphosphate. ATP + D-glycero-beta-D-manno-Heptose 7-phosphate <=> ADP + D-glycero-beta-D-manno-Heptose 1,7-bisphosphate (R05646, EC 2.7.1.167). Catalysed by D-beta-D-heptose 7-phosphate kinase / D-beta-D-heptose 1-phosphate adenosyltransferase: hldE (RHOA_2616), hldE (RHOA_3110).
  D-glycero-beta-D-manno-Heptose 1-phosphate => ADP-D-glycero-beta-D-manno-heptose. ATP + D-glycero-beta-D-manno-Heptose 1-phosphate <=> Diphosphate + ADP-D-glycero-beta-D-manno-heptose (R05644, EC 2.7.7.70). Catalysed by D-beta-D-heptose 7-phosphate kinase / D-beta-D-heptose 1-phosphate adenosyltransferase: hldE.
  ADP-D-glycero-beta-D-manno-heptose <=> ADP-L-glycero-beta-D-manno-heptose (R05176, EC 5.1.3.20). Catalysed by ADP-L-glycero-D-manno-heptose 6-epimerase: hldD (RHOA_3104).
  Sedoheptulose 7-phosphate <=> D-glycero-alpha-D-manno-Heptose 7-phosphate (R09769, EC 5.3.1.28). Catalysed by D-sedoheptulose 7-phosphate isomerase: gmhA.
  Octadecanoyl-[acyl-carrier protein] + H. pylori KDO2-lipid IVA <=> Stearoyl-KDO2-lipid IVA + Acyl-carrier protein (R12193, EC 2.3.1.-). Catalysed by Kdo2-lipid IVA lauroyltransferase/acyltransferase: RHOA_1919, RHOA_2133.
  D-Arabinose 5-phosphate <=> D-Ribulose 5-phosphate (R01530, EC 5.3.1.13). Catalysed by arabinose-5-phosphate isomerase: kdsD (RHOA_5981).
  3-Deoxy-D-manno-octulosonyl-lipid IV(A) + CMP-3-deoxy-D-manno-octulosonate <=> Di[3-deoxy-D-manno-octulosonyl]-lipid IV(A) + CMP (R06285, EC 2.4.99.13). Catalysed by 3-deoxy-D-manno-octulosonic-acid transferase: RHOA_1921.

The pathway described above: Lipopolysaccharide biosynthesis - Rhodovastum atsumiense
KEGG pathway rap00540
Class: Metabolism > Glycan biosynthesis and metabolism
